Dafachronic acid biosynthesis in Adineta ricciae

Class: Steroid hormone biosynthesis. Proteins placed by automatic annotation (unreviewed entries).

Member: cholesterol 7-desaturase (EC 1.14.19.21). Genes: XAT740_LOCUS14468 (A0A814ILE3), XAT740_LOCUS29921 (A0A815F796), XAT740_LOCUS51760 (A0A816D4U2)
  cholesterol + NADPH + O2 + H(+) = 7-dehydrocholesterol + NADP(+) + 2 H2O [RHEA:45024]
  cholesterol + NADH + O2 + H(+) = 7-dehydrocholesterol + NAD(+) + 2 H2O [RHEA:51644]
Member: cholesterol 7-desaturase (EC 1.14.19.21). Genes: XAT740_LOCUS13817 (A0A814HMM0), XAT740_LOCUS14219 (A0A814IA09), XAT740_LOCUS14635 (A0A814IVB9), XAT740_LOCUS30057 (A0A815FD07), XAT740_LOCUS47551 (A0A816ATR6)
  cholesterol + NADH + O2 + H(+) = 7-dehydrocholesterol + NAD(+) + 2 H2O [RHEA:51644]
  cholesterol + NADPH + O2 + H(+) = 7-dehydrocholesterol + NADP(+) + 2 H2O [RHEA:45024]
